Protein ubiquitination in Tigriopus californicus

Class: Protein modification. Proteins placed by automatic annotation (unreviewed entries).

Other members. Genes: TCAL_13151 (A0A553N874), TCAL_12263 (A0A553N8J2), TCAL_12264 (A0A553N8K4), TCAL_08416 (A0A553N9Q6), TCAL_00474 (A0A553NAX9), TCAL_02058 (A0A553NB83), TCAL_05581 (A0A553NC00), TCAL_11037 (A0A553NC14), TCAL_11406 (A0A553NDE7), TCAL_06851 (A0A553NDH9), TCAL_03587 (A0A553NDK6), TCAL_16648 (A0A553NDS3), TCAL_00399 (A0A553NE29), TCAL_08289 (A0A553NEL3), TCAL_05576 (A0A553NEY2), TCAL_08222 (A0A553NFA4), TCAL_11503 (A0A553NFF4), TCAL_05861 (A0A553NQD2), TCAL_03481 (A0A553NQU1), TCAL_14274 (A0A553NT09), TCAL_10748 (A0A553NTH7), TCAL_04444 (A0A553NUJ4), TCAL_04101 (A0A553NV79), TCAL_05085 (A0A553NVI3), TCAL_11981 (A0A553NVX2), TCAL_02887 (A0A553NY81), TCAL_10837 (A0A553P002), TCAL_03952 (A0A553P2Q8), TCAL_01125 (A0A553P2X5), TCAL_09055 (A0A553P394), TCAL_03403 (A0A553P3Y1), TCAL_10156 (A0A553P5S3), TCAL_05818 (A0A553P660), TCAL_02248 (A0A553P6J7), TCAL_01513 (A0A553P6X2), TCAL_05057 (A0A553P772), TCAL_05038 (A0A553P7B5), TCAL_10167 (A0A553P7L5), TCAL_03362 (A0A553P8J6), TCAL_01300 (A0A553P9S7), TCAL_09189 (A0A553PA14), TCAL_04599 (A0A553PA67), TCAL_04965 (A0A553PBB3), TCAL_07013 (A0A553PBI8), TCAL_01594 (A0A553PBL4), TCAL_00625 (A0A553PBP6), TCAL_00604 (A0A553PBS2), TCAL_01597 (A0A553PBX6), TCAL_08383 (A0A553PCX4), TCAL_10214 (A0A553PF19), TCAL_07314 (A0A553PF50), TCAL_02715 (A0A553PFE8), TCAL_08004 (A0A553PGE0), TCAL_10409 (A0A553PJD6), TCAL_06160 (A0A553PJP1), TCAL_12221 (A0A553PL80), TCAL_06592 (A0A553PN49), TCAL_12392 (A0A553PN59), TCAL_09035 (A0A553PPL5), TCAL_10916 (A0A553PQ78), TCAL_06772 (A0A553PQU5), TCAL_12335 (A0A553PR04), TCAL_10373 (A0A553PSE0)
